PWY-8425 in Candidatus Heritagella intestinalis
Subsystem of SRR22360834_bin.10 (ParkinsonLab/Chicken_microbiome), a genome-scale metabolic model of Candidatus Heritagella intestinalis. It holds 9 reactions and 1 gene.

1. (3R)-3-Hydroxyacyl-CoA:NADP+ oxidoreductase, EC 1.1.1.36
   NADP + (R)-3-Hydroxyacyl-CoA <=> H+ + NADPH + 3-Oxoacyl-CoA  (cytosol)
   Genes: k141_30584_1826_1083

2. 3_Hydroxybutyryl_CoA_reductase, EC 1.1.1.36
   NAD + M_3_Hydroxybutyryl_CoA <=> 2 H+ + NADH + Acetoacetyl-CoA  (cytosol)
   Genes: k141_30584_1826_1083

3. (R)-3-Hydroxybutanoyl-CoA:NADP+ oxidoreductase, EC 1.1.1.36
   H+ + NADPH + Acetoacetyl-CoA => NADP + (R)-3-Hydroxybutanoyl-CoA  (cytosol)
   Genes: k141_30584_1826_1083

4. (S)-3-Hydroxybutanoyl-CoA:NADP+ oxidoreductase, EC 1.1.1.36
   2 H+ + NADPH + Acetoacetyl-CoA => NADP + 3-Hydroxybutanoyl-CoA  (cytosol)
   Genes: k141_30584_1826_1083

5. (3R)-3-Hydroxyacyl-CoA:NADP+ oxidoreductase, EC 1.1.1.36
   H+ + NADPH + 3-Oxodecanoyl-CoA <=> NADP + (R)-Hydroxydecanoyl-CoA  (cytosol)
   Genes: k141_30584_1826_1083

6. (R)-Hydroxyacyl-CoA:NADP oxidoreductase, EC 1.1.1.36
   H+ + NADPH + 3-Oxododecanoyl-CoA <=> NADP + (R)-3-Hydroxydodecanoyl-CoA  (cytosol)
   Genes: k141_30584_1826_1083

7. (3R)-3-Hydroxyacyl-CoA:NADP+ oxidoreductase, EC 1.1.1.36
   H+ + NADPH + 3-Oxotetradecanoyl-CoA <=> NADP + (R)-3-hydroxytetradecanoyl-coa  (cytosol)
   Genes: k141_30584_1826_1083

8. (3R)-3-Hydroxyacyl-CoA:NADP+ oxidoreductase, EC 1.1.1.36
   H+ + NADPH + 3-Oxohexanoyl-CoA <=> NADP + (R)-Hydroxyhexanoyl-CoA  (cytosol)
   Genes: k141_30584_1826_1083

9. (3R)-3-Hydroxyacyl-CoA:NADP+ oxidoreductase, EC 1.1.1.36
   H+ + NADPH + 3-Oxooctanoyl-CoA <=> NADP + (R)-Hydroxyoctanoyl-CoA  (cytosol)
   Genes: k141_30584_1826_1083